Polypeptide chain elongation in Mogibacterium pumilum

Class: Protein biosynthesis. Proteins placed by automatic annotation (unreviewed entries).

Other members. Genes: efp (AXF17_06020, A0A223ASS1)
